# Inositol phosphate metabolism - Harpia harpyja (harpy eagle)
KEGG pathway hhar00562
Organism: Harpia harpyja (harpy eagle) (Eukaryotes > Animals > Birds > Accipitriformes)
Derived from the reference map by orthology, which does not show that the pathway is active here.
Only part of this genome's gene assignments is listed here.
Class: Metabolism > Carbohydrate metabolism

Inositol phosphate metabolism, PI=> PIP2 => Ins(1,4,5)P3 => Ins(1,3,4,5)P4 (module M00130, complete in this genome):
Step 1: 1-Phosphatidyl-D-myo-inositol => 1-Phosphatidyl-1D-myo-inositol 4-phosphate. ATP + 1-Phosphatidyl-D-myo-inositol <=> ADP + 1-Phosphatidyl-1D-myo-inositol 4-phosphate (R03361, EC 2.7.1.67). Catalysed by phosphatidylinositol 4-kinase A: PI4KA (128145448); phosphatidylinositol 4-kinase type 2: PI4K2B (128138806), PI4K2A (128147072); phosphatidylinositol 4-kinase B: PI4KB (128146522).
Step 2: 1-Phosphatidyl-1D-myo-inositol 4-phosphate => 1-Phosphatidyl-D-myo-inositol 4,5-bisphosphate. ATP + 1-Phosphatidyl-1D-myo-inositol 4-phosphate <=> ADP + 1-Phosphatidyl-D-myo-inositol 4,5-bisphosphate (R03469, EC 2.7.1.68). Catalysed by 1-phosphatidylinositol-4-phosphate 5-kinase: PIP5K1B (128137110), PIP5K1A (128145710), PIP5K1C (128148596).
Step 3: 1-Phosphatidyl-D-myo-inositol 4,5-bisphosphate => D-myo-Inositol 1,4,5-trisphosphate. 1-Phosphatidyl-D-myo-inositol 4,5-bisphosphate + H2O <=> D-myo-Inositol 1,4,5-trisphosphate + 1,2-Diacyl-sn-glycerol (R03435, EC 3.1.4.11). Catalysed by phosphatidylinositol phospholipase C, gamma-1: 128142129, PLCG1 (128142824); phosphatidylinositol phospholipase C, delta: PLCD3 (128140763), PLCD4 (128143950), PLCD1 (128150949); phosphatidylinositol phospholipase C, beta: PLCB1 (128140406), PLCB4 (128140408), PLCB2 (128153148); phosphatidylinositol phospholipase C, gamma-2: PLCG2 (128145696); phosphatidylinositol phospholipase C, epsilon: PLCE1 (128146770); phosphatidylinositol phospholipase C, zeta: PLCZ1 (128143218); phosphatidylinositol phospholipase C, eta: PLCH2 (128144089), PLCH1 (128149206).
Step 4: D-myo-Inositol 1,4,5-trisphosphate => 1D-myo-Inositol 1,3,4,5-tetrakisphosphate. ATP + D-myo-Inositol 1,4,5-trisphosphate <=> ADP + 1D-myo-Inositol 1,3,4,5-tetrakisphosphate (R03433, EC 2.7.1.127). Catalysed by 1D-myo-inositol-triphosphate 3-kinase: ITPKA (128139569), ITPKB (128149846).

Inositol phosphate metabolism, Ins(1,3,4,5)P4 => Ins(1,3,4)P3 => myo-inositol (module M00131, complete in this genome):
Step 1: 1D-myo-Inositol 1,3,4,5-tetrakisphosphate => 1D-myo-Inositol 1,3,4-trisphosphate. 1D-myo-Inositol 1,3,4,5-tetrakisphosphate + H2O <=> 1D-myo-Inositol 1,3,4-trisphosphate + Orthophosphate (R03430, EC 3.1.3.56). Catalysed by inositol polyphosphate 5-phosphatase INPP5A: INPP5A (128147569); inositol polyphosphate 5-phosphatase INPP5J/K: INPP5J (128145600), INPP5K (128149041).
Step 2: 1D-myo-Inositol 1,3,4-trisphosphate => D-myo-Inositol 3,4-bisphosphate. 1D-myo-Inositol 1,3,4-trisphosphate + H2O <=> D-myo-Inositol 3,4-bisphosphate + Orthophosphate (R03427, EC 3.1.3.57). Catalysed by inositol polyphosphate 1-phosphatase: INPP1 (128152114).
Step 3: D-myo-Inositol 3,4-bisphosphate => 1D-myo-Inositol 3-phosphate. D-myo-Inositol 3,4-bisphosphate + H2O <=> 1D-myo-Inositol 3-phosphate + Orthophosphate (R04372, EC 3.1.3.66). Catalysed by inositol polyphosphate-4-phosphatase: INPP4A (128135081), INPP4B (128154904).
Step 4: 1D-myo-Inositol 3-phosphate => myo-Inositol. 1D-myo-Inositol 3-phosphate + H2O <=> myo-Inositol + Orthophosphate (R01187, EC 3.1.3.25). Catalysed by myo-inositol-1(or 4)-monophosphatase: IMPA2 (128141925), IMPA1 (128142197).

Inositol phosphate metabolism, Ins(1,3,4)P3 => phytate (module M00132, complete in this genome):
Step 1: 1D-myo-Inositol 1,3,4-trisphosphate => 1D-myo-Inositol 1,3,4,6-tetrakisphosphate. ATP + 1D-myo-Inositol 1,3,4-trisphosphate <=> ADP + 1D-myo-Inositol 1,3,4,6-tetrakisphosphate (R03429, EC 2.7.1.159). Catalysed by inositol-1,3,4-trisphosphate 5/6-kinase / inositol-tetrakisphosphate 1-kinase: ITPK1 (128139908).
Step 2: 1D-myo-Inositol 1,3,4,6-tetrakisphosphate => 1D-myo-Inositol 1,3,4,5,6-pentakisphosphate. ATP + 1D-myo-Inositol 1,3,4,6-tetrakisphosphate <=> ADP + 1D-myo-Inositol 1,3,4,5,6-pentakisphosphate (R03478, EC 2.7.1.140). Catalysed by inositol-polyphosphate multikinase: IPMK (128147384).
Step 3: 1D-myo-Inositol 1,3,4,5,6-pentakisphosphate => Phytic acid. Phytic acid + ADP <=> 1D-myo-Inositol 1,3,4,5,6-pentakisphosphate + ATP (R05202, EC 2.7.1.158). Catalysed by inositol-pentakisphosphate 2-kinase: IPPK (128137819).

Further reactions:
  1-Phosphatidyl-D-myo-inositol => Inositol 1-phosphate. 1-Phosphatidyl-D-myo-inositol + H2O <=> Inositol 1-phosphate + 1,2-Diacyl-sn-glycerol (R03332, EC 3.1.4.11, 4.6.1.13). Catalysed by phosphatidylinositol phospholipase C, gamma-1: 128142129, PLCG1; 1-phosphatidylinositol phosphodiesterase: 128148269; phosphatidylinositol phospholipase C, delta: PLCD3, PLCD4, PLCD1; phosphatidylinositol phospholipase C, beta: PLCB1, PLCB4, PLCB2; phosphatidylinositol phospholipase C, gamma-2: PLCG2; phosphatidylinositol phospholipase C, epsilon: PLCE1; phosphatidylinositol phospholipase C, zeta: PLCZ1; phosphatidylinositol phospholipase C, eta: PLCH2, PLCH1.
  Inositol 1-phosphate => myo-Inositol. Inositol 1-phosphate + H2O <=> myo-Inositol + Orthophosphate (R01185, EC 3.1.3.25). Catalysed by myo-inositol-1(or 4)-monophosphatase: IMPA2, IMPA1.
  3-Oxopropanoate => Acetyl-CoA. 3-Oxopropanoate + CoA + NAD+ <=> Acetyl-CoA + CO2 + NADH + H+ (R00705, EC 1.2.1.18, 1.2.1.27). Catalysed by malonate-semialdehyde dehydrogenase (acetylating) / methylmalonate-semialdehyde dehydrogenase: ALDH6A1 (128139785).
  3-Oxopropanoate => Acetyl-CoA. 3-Oxopropanoate + CoA + NADP+ <=> Acetyl-CoA + CO2 + NADPH + H+ (R00706, EC 1.2.1.18). Catalysed by malonate-semialdehyde dehydrogenase (acetylating) / methylmalonate-semialdehyde dehydrogenase: ALDH6A1.
  Glycerone phosphate => D-Glyceraldehyde 3-phosphate. D-Glyceraldehyde 3-phosphate <=> Glycerone phosphate (R01015, EC 5.3.1.1). Catalysed by triosephosphate isomerase (TIM): TPI1 (128145218).
  myo-Inositol => D-Glucuronate. myo-Inositol + Oxygen <=> D-Glucuronate + H2O (R01184, EC 1.13.99.1). Catalysed by inositol oxygenase: MIOX (128143599).
  1-Phosphatidyl-D-myo-inositol => 1-Phosphatidyl-1D-myo-inositol 3-phosphate. ATP + 1-Phosphatidyl-D-myo-inositol <=> ADP + 1-Phosphatidyl-1D-myo-inositol 3-phosphate (R03362, EC 2.7.1.137, 2.7.1.154). Catalysed by phosphatidylinositol 3-kinase: PIK3C3 (128136530); phosphatidylinositol-4-phosphate 3-kinase: PIK3C2G (128143470), PIK3C2A (128152670), PIK3C2B (128154494).
  1-Phosphatidyl-1D-myo-inositol 3-phosphate => 1-Phosphatidyl-D-myo-inositol. 1-Phosphatidyl-1D-myo-inositol 3-phosphate + H2O <=> 1-Phosphatidyl-D-myo-inositol + Orthophosphate (R03363, EC 3.1.3.64, 3.1.3.67). Catalysed by myotubularin: MTM1 (128153705); phosphatidylinositol-3,4,5-trisphosphate 3-phosphatase and dual-specificity protein phosphatase PTEN: PTEN (128146844).
  Phosphatidylinositol-3,4,5-trisphosphate => 1-Phosphatidyl-D-myo-inositol 4,5-bisphosphate. Phosphatidylinositol-3,4,5-trisphosphate + H2O <=> 1-Phosphatidyl-D-myo-inositol 4,5-bisphosphate + Orthophosphate (R04513, EC 3.1.3.67). Catalysed by phosphatidylinositol-3,4,5-trisphosphate 3-phosphatase and dual-specificity protein phosphatase PTEN: PTEN.
  1-Phosphatidyl-D-myo-inositol 4,5-bisphosphate => 1-Phosphatidyl-1D-myo-inositol 4-phosphate. 1-Phosphatidyl-D-myo-inositol 4,5-bisphosphate + H2O <=> 1-Phosphatidyl-1D-myo-inositol 4-phosphate + Orthophosphate (R04404, EC 3.1.3.36). Catalysed by inositol polyphosphate 5-phosphatase INPP5B/F: INPP5B (128152458), OCRL (128153766); inositol polyphosphate 5-phosphatase INPP5E: INPP5E (128154170); synaptojanin: SYNJ2 (128140585), SYNJ1 (128144691).
  1-Phosphatidyl-1D-myo-inositol 4-phosphate => 1-Phosphatidyl-1D-myo-inositol 3,4-bisphosphate. ATP + 1-Phosphatidyl-1D-myo-inositol 4-phosphate <=> ADP + 1-Phosphatidyl-1D-myo-inositol 3,4-bisphosphate (R05795, EC 2.7.1.154). Catalysed by phosphatidylinositol-4-phosphate 3-kinase: PIK3C2G, PIK3C2A, PIK3C2B.
  1-Phosphatidyl-1D-myo-inositol 3,4-bisphosphate => 1-Phosphatidyl-1D-myo-inositol 3-phosphate. 1-Phosphatidyl-1D-myo-inositol 3,4-bisphosphate + H2O <=> 1-Phosphatidyl-1D-myo-inositol 3-phosphate + Orthophosphate (R07299, EC 3.1.3.66). Catalysed by inositol polyphosphate-4-phosphatase: INPP4A, INPP4B.
  1-Phosphatidyl-1D-myo-inositol 3-phosphate => 1-Phosphatidyl-1D-myo-inositol 3,5-bisphosphate. ATP + 1-Phosphatidyl-1D-myo-inositol 3-phosphate <=> ADP + 1-Phosphatidyl-1D-myo-inositol 3,5-bisphosphate (R05802, EC 2.7.1.150). Catalysed by 1-phosphatidylinositol-3-phosphate 5-kinase: PIKFYVE (128143723).
  1-Phosphatidyl-1D-myo-inositol 3,5-bisphosphate => 1-Phosphatidyl-1D-myo-inositol 5-phosphate. 1-Phosphatidyl-1D-myo-inositol 3,5-bisphosphate + H2O <=> 1-Phosphatidyl-1D-myo-inositol 5-phosphate + Orthophosphate (R10928, EC 3.1.3.95). Catalysed by myotubularin: MTM1; myotubularin-related protein 1/2: MTMR2 (128153571), MTMR1 (128154058); myotubularin-related protein 3/4: MTMR3 (128145971), MTMR4 (128148980); myotubularin-related protein 6/7/8: MTMR7 (128138680), MTMR6 (128153239), MTMR8 (128153663); myotubularin-related protein 14: MTMR14 (128137031).
  1-Phosphatidyl-1D-myo-inositol 5-phosphate => 1-Phosphatidyl-D-myo-inositol 4,5-bisphosphate. ATP + 1-Phosphatidyl-1D-myo-inositol 5-phosphate <=> ADP + 1-Phosphatidyl-D-myo-inositol 4,5-bisphosphate (R05803, EC 2.7.1.149). Catalysed by 1-phosphatidylinositol-5-phosphate 4-kinase: PIP4K2B (128140907), PIP4K2A (128149215).
  1-Phosphatidyl-D-myo-inositol 4,5-bisphosphate => Phosphatidylinositol-3,4,5-trisphosphate. ATP + 1-Phosphatidyl-D-myo-inositol 4,5-bisphosphate <=> ADP + Phosphatidylinositol-3,4,5-trisphosphate (R04545, EC 2.7.1.153). Catalysed by phosphatidylinositol-4,5-bisphosphate 3-kinase catalytic subunit alpha/beta/delta: PIK3CD (128144595), PIK3CB (128148977), PIK3CA (128149675); phosphatidylinositol-4,5-bisphosphate 3-kinase catalytic subunit gamma: PIK3CG (128142993).
  Phosphatidylinositol-3,4,5-trisphosphate => 1-Phosphatidyl-1D-myo-inositol 3,4-bisphosphate. Phosphatidylinositol-3,4,5-trisphosphate + H2O <=> 1-Phosphatidyl-1D-myo-inositol 3,4-bisphosphate + Orthophosphate (R09827, EC 3.1.3.36, 3.1.3.86). Catalysed by inositol polyphosphate 5-phosphatase INPP5B/F: INPP5B, OCRL; phosphatidylinositol-3,4,5-trisphosphate 5-phosphatase 1: INPP5D (128148960); phosphatidylinositol-3,4,5-trisphosphate 5-phosphatase 2: INPPL1 (128153377), 128153973; inositol polyphosphate 5-phosphatase INPP5E: INPP5E; synaptojanin: SYNJ2, SYNJ1.
  1-Phosphatidyl-1D-myo-inositol 3,5-bisphosphate => 1-Phosphatidyl-1D-myo-inositol 3-phosphate. 1-Phosphatidyl-1D-myo-inositol 3,5-bisphosphate + H2O <=> 1-Phosphatidyl-1D-myo-inositol 3-phosphate + Orthophosphate (R12124, EC 3.1.3.-). Catalysed by phosphatidylinositol 3,5-bisphosphate 5-phosphatase: FIG4 (128139187).
  1-Phosphatidyl-1D-myo-inositol 4-phosphate => 1-Phosphatidyl-D-myo-inositol. 1-Phosphatidyl-1D-myo-inositol 4-phosphate + H2O <=> 1-Phosphatidyl-D-myo-inositol + Orthophosphate (R11680, EC 3.1.3.-). Catalysed by phosphatidylinositol 4-phosphatase: SACM1L (128145075); phosphatidylinositol 4-phosphatase: INPP5F (128147093).
  D-myo-Inositol 1,4,5-trisphosphate => 1D-myo-Inositol 1,4-bisphosphate. D-myo-Inositol 1,4,5-trisphosphate + H2O <=> 1D-myo-Inositol 1,4-bisphosphate + Orthophosphate (R03394, EC 3.1.3.56). Catalysed by inositol polyphosphate 5-phosphatase INPP5A: INPP5A; inositol polyphosphate 5-phosphatase INPP5J/K: INPP5J, INPP5K.
  1D-myo-Inositol 1,4-bisphosphate => myo-Inositol 4-phosphate. 1D-myo-Inositol 1,4-bisphosphate + H2O <=> myo-Inositol 4-phosphate + Orthophosphate (R03393, EC 3.1.3.57). Catalysed by inositol polyphosphate 1-phosphatase: INPP1.
  myo-Inositol 4-phosphate => myo-Inositol. myo-Inositol 4-phosphate + H2O <=> myo-Inositol + Orthophosphate (R01186, EC 3.1.3.25). Catalysed by myo-inositol-1(or 4)-monophosphatase: IMPA2, IMPA1.
  D-myo-Inositol 1,4,5-trisphosphate => 1D-myo-Inositol 1,4,5,6-tetrakisphosphate. ATP + D-myo-Inositol 1,4,5-trisphosphate <=> ADP + 1D-myo-Inositol 1,4,5,6-tetrakisphosphate (R05800, EC 2.7.1.151). Catalysed by inositol-polyphosphate multikinase: IPMK.
  1D-myo-Inositol 1,4,5,6-tetrakisphosphate => 1D-myo-Inositol 1,3,4,5,6-pentakisphosphate. ATP + 1D-myo-Inositol 1,4,5,6-tetrakisphosphate <=> ADP + 1D-myo-Inositol 1,3,4,5,6-pentakisphosphate (R05801, EC 2.7.1.151). Catalysed by inositol-polyphosphate multikinase: IPMK.
  1D-myo-Inositol 1,3,4,5-tetrakisphosphate => D-myo-Inositol 1,4,5-trisphosphate. 1D-myo-Inositol 1,3,4,5-tetrakisphosphate + H2O <=> D-myo-Inositol 1,4,5-trisphosphate + Orthophosphate (R03434, EC 3.1.3.62). Catalysed by multiple inositol-polyphosphate phosphatase / 2,3-bisphosphoglycerate 3-phosphatase: MINPP1 (128147140).
  1D-myo-Inositol 1,3,4-trisphosphate => 1D-myo-Inositol 1,3,4,5-tetrakisphosphate. ATP + 1D-myo-Inositol 1,3,4-trisphosphate <=> ADP + 1D-myo-Inositol 1,3,4,5-tetrakisphosphate (R03428, EC 2.7.1.159). Catalysed by inositol-1,3,4-trisphosphate 5/6-kinase / inositol-tetrakisphosphate 1-kinase: ITPK1.
  Phytic acid => 1-Diphosinositol pentakisphosphate. ATP + Phytic acid <=> ADP + 1-Diphosinositol pentakisphosphate (R05799, EC 2.7.4.24). Catalysed by inositol-hexakisphosphate/diphosphoinositol-pentakisphosphate 1-kinase: PPIP5K2 (128136560), PPIP5K1 (128151481).
  1-Diphosinositol pentakisphosphate => 1D-myo-Inositol 1,5-bis(diphosphate) 2,3,4,6-tetrakisphosphate. ATP + 1-Diphosinositol pentakisphosphate <=> ADP + 1D-myo-Inositol 1,5-bis(diphosphate) 2,3,4,6-tetrakisphosphate (R10548, EC 2.7.4.21). Catalysed by inositol-hexakisphosphate 5-kinase: IP6K1 (128136535), IP6K2 (128136829), IP6K3 (128154562).
  Phytic acid => 5-PP-InsP5. ATP + Phytic acid <=> ADP + 5-PP-InsP5 (R09087, EC 2.7.4.21). Catalysed by inositol-hexakisphosphate 5-kinase: IP6K1, IP6K2, IP6K3.
  5-PP-InsP5 => 1D-myo-Inositol 1,5-bis(diphosphate) 2,3,4,6-tetrakisphosphate. ATP + 5-PP-InsP5 <=> ADP + 1D-myo-Inositol 1,5-bis(diphosphate) 2,3,4,6-tetrakisphosphate (R08964, EC 2.7.4.24). Catalysed by inositol-hexakisphosphate/diphosphoinositol-pentakisphosphate 1-kinase: PPIP5K2, PPIP5K1.
  D-myo-Inositol 1,3-bisphosphate => Inositol 1-phosphate. D-myo-Inositol 1,3-bisphosphate + H2O <=> Inositol 1-phosphate + Orthophosphate (R03330, EC 3.1.3.64). Catalysed by myotubularin: MTM1.
  1D-myo-Inositol 3,4,5,6-tetrakisphosphate <=> 1D-myo-Inositol 1,3,4,5,6-pentakisphosphate. ATP + 1D-myo-Inositol 3,4,5,6-tetrakisphosphate <=> ADP + 1D-myo-Inositol 1,3,4,5,6-pentakisphosphate (R03479, EC 2.7.1.134). Catalysed by inositol-1,3,4-trisphosphate 5/6-kinase / inositol-tetrakisphosphate 1-kinase: ITPK1.
  D-Glucose 6-phosphate <=> 1D-myo-Inositol 3-phosphate (R07324, EC 5.5.1.4). Catalysed by myo-inositol-1-phosphate synthase: ISYNA1 (128147661).

Modules complete in this genome:
  Inositol phosphate metabolism, PI=> PIP2 => Ins(1,4,5)P3 => Ins(1,3,4,5)P4 (M00130)
  Inositol phosphate metabolism, Ins(1,3,4,5)P4 => Ins(1,3,4)P3 => myo-inositol (M00131)
  Inositol phosphate metabolism, Ins(1,3,4)P3 => phytate (M00132)
